Protoporphyrin-IX biosynthesis in Actinomyces johnsonii F0542

Class: Porphyrin-containing compound metabolism. Proteins placed by automatic annotation (unreviewed entries).

Sub-pathway: 5-aminolevulinate from L-glutamyl-tRNA(Glu)
Step 2 of 2: glutamate-1-semialdehyde 2,1-aminomutase (EC 5.4.3.8). Genes: HMPREF1979_03066 (U1QHC2)
  (S)-4-amino-5-oxopentanoate = 5-aminolevulinate [RHEA:14265]

Sub-pathway: coproporphyrinogen-III from 5-aminolevulinate
Step 1 of 4: porphobilinogen synthase (EC 4.2.1.24). Genes: HMPREF1979_03067 (U1RT63)
  2 5-aminolevulinate = porphobilinogen + 2 H2O + H(+) [RHEA:24064]

Not placed at a step:
Other members. Genes: HMPREF1979_03211 (U1QFT1)
